Organism: Ichthyobacterium seriolicida JBKA-6, genome GCF_002369955.1 (Bacteroidota); 5 of 9 orthologous groups of one pathway present.

- NadB, Aspartate oxidase (COG0029; EC 1.4.3.16): JBKA6_RS05095 (WP_172843108.1, 512 aa)
  L-aspartate + O2 = iminosuccinate + H2O2
- NadA, Quinolinate synthase (COG0379; EC 2.5.1.72): JBKA6_RS05090 (WP_096686498.1, 310 aa)
  iminosuccinate + dihydroxyacetone phosphate = quinolinate + phosphate + 2 H2O + H(+)
- NadC, Nicotinate-nucleotide pyrophosphorylase (COG0157; EC 2.4.2.19): JBKA6_RS03040 (WP_096685745.1, 287 aa)
  nicotinate beta-D-ribonucleotide + CO2 + diphosphate = quinolinate + 5-phospho-alpha-D-ribose 1-diphosphate + 2 H(+)
- NadD, Nicotinate mononucleotide adenylyltransferase (COG1057; EC 2.7.7.18): JBKA6_RS05850 (WP_096686770.1, 192 aa)
  nicotinate beta-D-ribonucleotide + ATP + H(+) = deamido-NAD(+) + diphosphate
- NadE, NAD+ synthase (COG0171; EC 6.3.1.5): JBKA6_RS03445 (WP_096685879.1, 262 aa)
  deamido-NAD(+) + NH4(+) + ATP = AMP + diphosphate + NAD(+) + H(+)
Not found in this genome: PncB (COG1488), NadR (COG1056), PncC (COG1546), NadR3 (COG3172)

Pathway or system: NAD biosynthesis.
